# Pavir.9KG336200 targets (part 1 of 4)

Organism: Panicum virgatum
Source: PlantRegMap
Method: promoter motif matches that lie in conserved elements or pass the FunTFBS conservation filter

Targets with a functional binding site (FunTFBS) (1829):
Pavir.1KG003000, Pavir.1KG004000, Pavir.1KG005300, Pavir.1KG007200, Pavir.1KG024100, Pavir.1KG042800, Pavir.1KG050800, Pavir.1KG051000, Pavir.1KG066500, Pavir.1KG081800, Pavir.1KG082700, Pavir.1KG088400, Pavir.1KG091000, Pavir.1KG092200, Pavir.1KG097500, Pavir.1KG099600, Pavir.1KG111400, Pavir.1KG121100, Pavir.1KG125700, Pavir.1KG136400, Pavir.1KG138500, Pavir.1KG144600, Pavir.1KG162800, Pavir.1KG171100, Pavir.1KG171200,
Pavir.1KG185700, Pavir.1KG189600, Pavir.1KG189700, Pavir.1KG190600, Pavir.1KG191000, Pavir.1KG202700, Pavir.1KG227500, Pavir.1KG243700, Pavir.1KG244300, Pavir.1KG246000, Pavir.1KG257100, Pavir.1KG273100, Pavir.1KG281000, Pavir.1KG281100, Pavir.1KG288200, Pavir.1KG289600, Pavir.1KG290400, Pavir.1KG292000, Pavir.1KG299800, Pavir.1KG300100, Pavir.1KG308800, Pavir.1KG309700, Pavir.1KG312900, Pavir.1KG314900, Pavir.1KG317300,
Pavir.1KG321300, Pavir.1KG324500, Pavir.1KG360400, Pavir.1KG366200, Pavir.1KG372300, Pavir.1KG377300, Pavir.1KG398700, Pavir.1KG416900, Pavir.1KG418400, Pavir.1KG426500, Pavir.1KG428200, Pavir.1KG429600, Pavir.1KG434900, Pavir.1KG435000, Pavir.1KG437100, Pavir.1KG446600, Pavir.1KG453400, Pavir.1KG455000, Pavir.1KG456800, Pavir.1KG460200, Pavir.1KG488200, Pavir.1KG488500, Pavir.1KG488600, Pavir.1KG492700, Pavir.1KG493800,
Pavir.1KG497400, Pavir.1KG498400, Pavir.1KG501200, Pavir.1KG511500, Pavir.1KG515600, Pavir.1KG519500, Pavir.1KG519700, Pavir.1KG529500, Pavir.1KG538900, Pavir.1KG540600, Pavir.1KG540900, Pavir.1KG541000, Pavir.1KG545800, Pavir.1KG546900, Pavir.1KG547000, Pavir.1KG553800, Pavir.1KG554200, Pavir.1KG557500, Pavir.1NG000600, Pavir.1NG000700, Pavir.1NG006800, Pavir.1NG007200, Pavir.1NG030400, Pavir.1NG038100, Pavir.1NG041400,
Pavir.1NG042700, Pavir.1NG045200, Pavir.1NG047500, Pavir.1NG047600, Pavir.1NG047700, Pavir.1NG048000, Pavir.1NG051300, Pavir.1NG051800, Pavir.1NG060000, Pavir.1NG070500, Pavir.1NG080500, Pavir.1NG081200, Pavir.1NG081600, Pavir.1NG082500, Pavir.1NG089500, Pavir.1NG091200, Pavir.1NG091500, Pavir.1NG094300, Pavir.1NG100000, Pavir.1NG101500, Pavir.1NG105700, Pavir.1NG106200, Pavir.1NG107700, Pavir.1NG115200, Pavir.1NG123000,
Pavir.1NG124500, Pavir.1NG127000, Pavir.1NG153500, Pavir.1NG155500, Pavir.1NG186400, Pavir.1NG195700, Pavir.1NG199200, Pavir.1NG206300, Pavir.1NG214400, Pavir.1NG214800, Pavir.1NG214900, Pavir.1NG228900, Pavir.1NG246800, Pavir.1NG263100, Pavir.1NG276700, Pavir.1NG284400, Pavir.1NG289900, Pavir.1NG300600, Pavir.1NG302600, Pavir.1NG310300, Pavir.1NG317600, Pavir.1NG326300, Pavir.1NG327500, Pavir.1NG341700, Pavir.1NG342800,
Pavir.1NG345600, Pavir.1NG371300, Pavir.1NG377200, Pavir.1NG378900, Pavir.1NG383100, Pavir.1NG385000, Pavir.1NG385400, Pavir.1NG388300, Pavir.1NG401000, Pavir.1NG401100, Pavir.1NG413100, Pavir.1NG421200, Pavir.1NG424000, Pavir.1NG434300, Pavir.1NG436900, Pavir.1NG437000, Pavir.1NG443500, Pavir.1NG467100, Pavir.1NG471400, Pavir.1NG471500, Pavir.1NG474100, Pavir.1NG474700, Pavir.1NG477800, Pavir.1NG489300, Pavir.1NG489400,
Pavir.1NG501500, Pavir.1NG501600, Pavir.1NG502300, Pavir.1NG509100, Pavir.1NG513300, Pavir.1NG516400, Pavir.1NG521000, Pavir.1NG524500, Pavir.1NG528000, Pavir.1NG533000, Pavir.1NG546600, Pavir.1NG547100, Pavir.1NG550300, Pavir.1NG553300, Pavir.1NG555000, Pavir.1NG556600, Pavir.1NG556700, Pavir.1NG559800, Pavir.1NG559900, Pavir.1NG561000, Pavir.1NG562500, Pavir.1NG563000, Pavir.2KG011300, Pavir.2KG033200, Pavir.2KG037600,
Pavir.2KG038700, Pavir.2KG041000, Pavir.2KG046500, Pavir.2KG051100, Pavir.2KG052600, Pavir.2KG054200, Pavir.2KG059900, Pavir.2KG061200, Pavir.2KG066700, Pavir.2KG087500, Pavir.2KG088700, Pavir.2KG098700, Pavir.2KG100100, Pavir.2KG101300, Pavir.2KG101800, Pavir.2KG109400, Pavir.2KG121500, Pavir.2KG123400, Pavir.2KG134300, Pavir.2KG138300, Pavir.2KG138900, Pavir.2KG142100, Pavir.2KG148400, Pavir.2KG153800, Pavir.2KG156000,
Pavir.2KG162000, Pavir.2KG176900, Pavir.2KG177800, Pavir.2KG179800, Pavir.2KG184400, Pavir.2KG186600, Pavir.2KG190100, Pavir.2KG193000, Pavir.2KG195800, Pavir.2KG196900, Pavir.2KG200800, Pavir.2KG219700, Pavir.2KG234600, Pavir.2KG237500, Pavir.2KG245900, Pavir.2KG247300, Pavir.2KG251500, Pavir.2KG256800, Pavir.2KG261100, Pavir.2KG263400, Pavir.2KG265000, Pavir.2KG268900, Pavir.2KG271000, Pavir.2KG281800, Pavir.2KG286800,
Pavir.2KG289000, Pavir.2KG297000, Pavir.2KG304000, Pavir.2KG310500, Pavir.2KG317800, Pavir.2KG319800, Pavir.2KG333600, Pavir.2KG341800, Pavir.2KG344000, Pavir.2KG360800, Pavir.2KG362400, Pavir.2KG364700, Pavir.2KG375800, Pavir.2KG382600, Pavir.2KG386300, Pavir.2KG407400, Pavir.2KG414100, Pavir.2KG421100, Pavir.2KG422900, Pavir.2KG436900, Pavir.2KG442600, Pavir.2KG443000, Pavir.2KG444900, Pavir.2KG445800, Pavir.2KG473200,
Pavir.2KG476300, Pavir.2KG480200, Pavir.2KG485200, Pavir.2KG486900, Pavir.2KG502200, Pavir.2KG512600, Pavir.2KG517000, Pavir.2KG527200, Pavir.2KG531300, Pavir.2KG537500, Pavir.2KG541300, Pavir.2KG553700, Pavir.2KG555600, Pavir.2KG559200, Pavir.2KG563000, Pavir.2KG567000, Pavir.2KG574200, Pavir.2KG578900, Pavir.2KG581700, Pavir.2KG582900, Pavir.2KG596500, Pavir.2NG003600, Pavir.2NG003700, Pavir.2NG004400, Pavir.2NG017100,
Pavir.2NG024200, Pavir.2NG037500, Pavir.2NG039000, Pavir.2NG051700, Pavir.2NG060800, Pavir.2NG061300, Pavir.2NG070900, Pavir.2NG074600, Pavir.2NG093200, Pavir.2NG099500, Pavir.2NG116000, Pavir.2NG118400, Pavir.2NG119600, Pavir.2NG125000, Pavir.2NG125300, Pavir.2NG132300, Pavir.2NG155800, Pavir.2NG161000, Pavir.2NG166700, Pavir.2NG194100, Pavir.2NG201500, Pavir.2NG211600, Pavir.2NG224700, Pavir.2NG225900, Pavir.2NG235900,
Pavir.2NG240100, Pavir.2NG245300, Pavir.2NG245500, Pavir.2NG248000, Pavir.2NG251600, Pavir.2NG254500, Pavir.2NG255600, Pavir.2NG256700, Pavir.2NG261800, Pavir.2NG264700, Pavir.2NG278100, Pavir.2NG280300, Pavir.2NG283800, Pavir.2NG294700, Pavir.2NG314000, Pavir.2NG323600, Pavir.2NG337400, Pavir.2NG349800, Pavir.2NG349900, Pavir.2NG352400, Pavir.2NG352500, Pavir.2NG353700, Pavir.2NG353800, Pavir.2NG357000, Pavir.2NG369600,
Pavir.2NG372300, Pavir.2NG375600, Pavir.2NG376600, Pavir.2NG376900, Pavir.2NG378500, Pavir.2NG384900, Pavir.2NG385000, Pavir.2NG387000, Pavir.2NG391500, Pavir.2NG391600, Pavir.2NG392300, Pavir.2NG400100, Pavir.2NG401200, Pavir.2NG410800, Pavir.2NG410900, Pavir.2NG413400, Pavir.2NG417200, Pavir.2NG420600, Pavir.2NG424100, Pavir.2NG429100, Pavir.2NG446100, Pavir.2NG470500, Pavir.2NG475500, Pavir.2NG486000, Pavir.2NG486400,
Pavir.2NG488300, Pavir.2NG488400, Pavir.2NG490200, Pavir.2NG494200, Pavir.2NG500500, Pavir.2NG503000, Pavir.2NG509800, Pavir.2NG530100, Pavir.2NG538600, Pavir.2NG540700, Pavir.2NG558600, Pavir.2NG561000, Pavir.2NG562100, Pavir.2NG564100, Pavir.2NG567000, Pavir.2NG567600, Pavir.2NG568400, Pavir.2NG569700, Pavir.2NG575300, Pavir.2NG582700, Pavir.2NG583700, Pavir.2NG583800, Pavir.2NG588900, Pavir.2NG593700, Pavir.2NG593900,
Pavir.2NG597300, Pavir.2NG598000, Pavir.2NG598100, Pavir.2NG619700, Pavir.2NG620600, Pavir.2NG634600, Pavir.2NG645500, Pavir.2NG646500, Pavir.2NG647100, Pavir.2NG647200, Pavir.2NG647800, Pavir.3KG001200, Pavir.3KG002900, Pavir.3KG003600, Pavir.3KG005800, Pavir.3KG006800, Pavir.3KG008200, Pavir.3KG008300, Pavir.3KG009300, Pavir.3KG009600, Pavir.3KG017200, Pavir.3KG024000, Pavir.3KG030800, Pavir.3KG039500, Pavir.3KG050000,
Pavir.3KG060300, Pavir.3KG060900, Pavir.3KG074900, Pavir.3KG079200, Pavir.3KG084000, Pavir.3KG088700, Pavir.3KG097100, Pavir.3KG101100, Pavir.3KG101200, Pavir.3KG105800, Pavir.3KG107400, Pavir.3KG107700, Pavir.3KG109200, Pavir.3KG115800, Pavir.3KG117900, Pavir.3KG120300, Pavir.3KG120900, Pavir.3KG124100, Pavir.3KG125000, Pavir.3KG129000, Pavir.3KG132500, Pavir.3KG135200, Pavir.3KG143800, Pavir.3KG146300, Pavir.3KG154900,
Pavir.3KG157100, Pavir.3KG172900, Pavir.3KG194900, Pavir.3KG199900, Pavir.3KG208500, Pavir.3KG224500, Pavir.3KG229700, Pavir.3KG233800, Pavir.3KG249400, Pavir.3KG254900, Pavir.3KG256400, Pavir.3KG260400, Pavir.3KG284200, Pavir.3KG289000, Pavir.3KG289200, Pavir.3KG289600, Pavir.3KG290700, Pavir.3KG293200, Pavir.3KG294800, Pavir.3KG303700, Pavir.3KG317400, Pavir.3KG319800, Pavir.3KG322800, Pavir.3KG327800, Pavir.3KG329600,
Pavir.3KG329700, Pavir.3KG335300, Pavir.3KG335500, Pavir.3KG339900, Pavir.3KG358900, Pavir.3KG362000, Pavir.3KG363700, Pavir.3KG366000, Pavir.3KG366200, Pavir.3KG366500, Pavir.3KG367900, Pavir.3KG371300, Pavir.3KG372000, Pavir.3KG392900, Pavir.3KG410200, Pavir.3KG414100, Pavir.3KG416000, Pavir.3KG423500, Pavir.3KG430500, Pavir.3KG431100, Pavir.3KG433700, Pavir.3KG434600, Pavir.3KG449000, Pavir.3KG449100, Pavir.3KG452500,
Pavir.3KG453000, Pavir.3KG458500, Pavir.3KG458600, Pavir.3KG460000, Pavir.3KG462800, Pavir.3KG464800, Pavir.3KG464900, Pavir.3KG469000, Pavir.3KG478300, Pavir.3KG481000, Pavir.3KG483700, Pavir.3KG487300, Pavir.3KG487700, Pavir.3KG489200, Pavir.3KG493500, Pavir.3KG499500, Pavir.3KG502700, Pavir.3KG505900, Pavir.3KG506400, Pavir.3KG513800, Pavir.3KG517600, Pavir.3KG522100, Pavir.3KG533200, Pavir.3KG541500, Pavir.3KG546600,
Pavir.3KG549100, Pavir.3KG557400, Pavir.3KG567800, Pavir.3KG571300, Pavir.3KG572900, Pavir.3KG575200, Pavir.3NG002000, Pavir.3NG009800, Pavir.3NG015400, Pavir.3NG016700, Pavir.3NG018300, Pavir.3NG022700, Pavir.3NG023200, Pavir.3NG025000, Pavir.3NG031500, Pavir.3NG039900, Pavir.3NG046100, Pavir.3NG048300, Pavir.3NG053400, Pavir.3NG065000, Pavir.3NG073300, Pavir.3NG073400, Pavir.3NG078000, Pavir.3NG079500, Pavir.3NG083000,
Pavir.3NG102700, Pavir.3NG111400, Pavir.3NG111600, Pavir.3NG112900, Pavir.3NG117000, Pavir.3NG125600, Pavir.3NG140300, Pavir.3NG141500, Pavir.3NG145300, Pavir.3NG152700, Pavir.3NG154900, Pavir.3NG167100, Pavir.3NG169200, Pavir.3NG185400, Pavir.3NG185500, Pavir.3NG191900, Pavir.3NG195600, Pavir.3NG198000, Pavir.3NG198700, Pavir.3NG200900, Pavir.3NG207200, Pavir.3NG208300, Pavir.3NG213100, Pavir.3NG216100, Pavir.3NG218700,
Pavir.3NG225900, Pavir.3NG226000, Pavir.3NG234100, Pavir.3NG235200, Pavir.3NG235300, Pavir.3NG240300, Pavir.3NG241400, Pavir.3NG246400, Pavir.3NG247800, Pavir.3NG248600, Pavir.3NG256900, Pavir.3NG262000, Pavir.3NG263500, Pavir.3NG273200, Pavir.3NG276400, Pavir.3NG282700, Pavir.3NG284500, Pavir.3NG286700, Pavir.3NG287600, Pavir.3NG305300, Pavir.3NG310500, Pavir.3NG312700, Pavir.4KG002200, Pavir.4KG002300, Pavir.4KG018000,
Pavir.4KG022400, Pavir.4KG025500, Pavir.4KG037800, Pavir.4KG038700, Pavir.4KG040600, Pavir.4KG044000, Pavir.4KG044700, Pavir.4KG047600, Pavir.4KG048900, Pavir.4KG053900, Pavir.4KG063100, Pavir.4KG071200, Pavir.4KG071300, Pavir.4KG071900, Pavir.4KG077700, Pavir.4KG079300, Pavir.4KG081400, Pavir.4KG083300, Pavir.4KG084900, Pavir.4KG091300, Pavir.4KG092100, Pavir.4KG093200, Pavir.4KG095100, Pavir.4KG108300, Pavir.4KG111000,
Pavir.4KG119000, Pavir.4KG120700, Pavir.4KG129900, Pavir.4KG138200, Pavir.4KG141000, Pavir.4KG165100, Pavir.4KG165200, Pavir.4KG171400, Pavir.4KG171600, Pavir.4KG175900, Pavir.4KG179200, Pavir.4KG179300, Pavir.4KG184100, Pavir.4KG189600, Pavir.4KG195600, Pavir.4KG195900, Pavir.4KG205600, Pavir.4KG212500, Pavir.4KG220700, Pavir.4KG228500, Pavir.4KG245300, Pavir.4KG253100, Pavir.4KG263300, Pavir.4KG266200, Pavir.4KG271800,
Pavir.4KG273300, Pavir.4KG274600, Pavir.4KG279200, Pavir.4KG293200, Pavir.4KG294700, Pavir.4KG301800, Pavir.4KG309400, Pavir.4KG311000, Pavir.4KG311200, Pavir.4KG311700, Pavir.4KG313100, Pavir.4KG316400, Pavir.4KG329200, Pavir.4KG331700, Pavir.4KG340100, Pavir.4KG343600, Pavir.4KG344100, Pavir.4KG344200, Pavir.4KG344500, Pavir.4KG348800, Pavir.4KG356100, Pavir.4KG361900, Pavir.4KG383200, Pavir.4KG385600, Pavir.4KG386200,
Pavir.4KG404700, Pavir.4KG409200, Pavir.4KG411000, Pavir.4NG009700, Pavir.4NG009900, Pavir.4NG020800, Pavir.4NG020900, Pavir.4NG024600, Pavir.4NG030500, Pavir.4NG030600, Pavir.4NG036100, Pavir.4NG038400, Pavir.4NG038500, Pavir.4NG043500, Pavir.4NG046700, Pavir.4NG055100, Pavir.4NG062100, Pavir.4NG063600, Pavir.4NG069700, Pavir.4NG069900, Pavir.4NG078800, Pavir.4NG078900, Pavir.4NG079700, Pavir.4NG087400, Pavir.4NG109400,
Pavir.4NG110100, Pavir.4NG116000, Pavir.4NG130100, Pavir.4NG132100, Pavir.4NG137400, Pavir.4NG140000, Pavir.4NG157300, Pavir.4NG166700, Pavir.4NG181100, Pavir.4NG181600, Pavir.4NG181700, Pavir.4NG183000, Pavir.4NG187400, Pavir.4NG204900, Pavir.4NG205700, Pavir.4NG207600, Pavir.4NG213500, Pavir.4NG218500, Pavir.4NG221500, Pavir.4NG242000, Pavir.4NG242100, Pavir.4NG245900, Pavir.4NG249500, Pavir.4NG251800, Pavir.4NG254900,
Pavir.4NG267000, Pavir.4NG267500, Pavir.4NG267600, Pavir.4NG274400, Pavir.4NG274800, Pavir.4NG297300, Pavir.4NG307200, Pavir.4NG319300, Pavir.4NG322800, Pavir.4NG327500, Pavir.4NG344500, Pavir.5KG006700, Pavir.5KG010200, Pavir.5KG031800, Pavir.5KG040000, Pavir.5KG040100, Pavir.5KG041100, Pavir.5KG046300, Pavir.5KG056400, Pavir.5KG062100, Pavir.5KG063700, Pavir.5KG068400, Pavir.5KG069100, Pavir.5KG070900, Pavir.5KG071300,
Pavir.5KG073200, Pavir.5KG076000, Pavir.5KG076300, Pavir.5KG090100, Pavir.5KG091500, Pavir.5KG096500, Pavir.5KG097300, Pavir.5KG103000, Pavir.5KG105600, Pavir.5KG109300, Pavir.5KG112900, Pavir.5KG123400, Pavir.5KG126600, Pavir.5KG150000, Pavir.5KG151900, Pavir.5KG153300, Pavir.5KG159600, Pavir.5KG170400, Pavir.5KG173200, Pavir.5KG179000, Pavir.5KG182000, Pavir.5KG186600, Pavir.5KG186700, Pavir.5KG188500, Pavir.5KG193900,
Pavir.5KG202400, Pavir.5KG213000, Pavir.5KG218900, Pavir.5KG220300, Pavir.5KG230800, Pavir.5KG242300, Pavir.5KG244600, Pavir.5KG249300, Pavir.5KG265800, Pavir.5KG273000, Pavir.5KG275700, Pavir.5KG281400, Pavir.5KG282100, Pavir.5KG283100, Pavir.5KG283900, Pavir.5KG292900, Pavir.5KG294700, Pavir.5KG295800, Pavir.5KG301400, Pavir.5KG307200, Pavir.5KG311800, Pavir.5KG315000, Pavir.5KG315700, Pavir.5KG322600, Pavir.5KG322900,
Pavir.5KG326800, Pavir.5KG337000, Pavir.5KG337100, Pavir.5KG338000, Pavir.5KG338100, Pavir.5KG341700, Pavir.5KG341800, Pavir.5KG343400, Pavir.5KG347700, Pavir.5KG354000, Pavir.5KG358300, Pavir.5KG361900, Pavir.5KG385900, Pavir.5KG387300, Pavir.5KG394000, Pavir.5KG395900, Pavir.5KG399700, Pavir.5KG399800, Pavir.5KG405500, Pavir.5KG407500, Pavir.5KG407900, Pavir.5KG408900, Pavir.5KG411300, Pavir.5KG422100, Pavir.5KG422600,
Pavir.5KG430700, Pavir.5KG439500, Pavir.5KG442000, Pavir.5KG442900, Pavir.5KG443100, Pavir.5KG460000, Pavir.5KG460300, Pavir.5KG464100, Pavir.5KG464300, Pavir.5KG477700, Pavir.5KG477800, Pavir.5KG483400, Pavir.5KG485000, Pavir.5KG486900, Pavir.5KG491800, Pavir.5KG500600, Pavir.5KG508200, Pavir.5KG517400, Pavir.5KG522100, Pavir.5KG525700, Pavir.5KG527100, Pavir.5KG537900, Pavir.5KG538000, Pavir.5KG542300, Pavir.5KG557700,
Pavir.5KG557900, Pavir.5KG562300, Pavir.5KG564700, Pavir.5KG566300, Pavir.5KG579100, Pavir.5KG582500, Pavir.5KG588600, Pavir.5KG596600, Pavir.5KG603100, Pavir.5KG604000, Pavir.5KG607300, Pavir.5KG609000, Pavir.5KG621100, Pavir.5KG639300, Pavir.5KG640600, Pavir.5KG648000, Pavir.5KG662300, Pavir.5KG668700, Pavir.5KG673000, Pavir.5KG675000, Pavir.5KG675400, Pavir.5KG690900, Pavir.5KG710300, Pavir.5KG710400, Pavir.5KG711800,
Pavir.5KG714900, Pavir.5KG715000, Pavir.5KG718500, Pavir.5KG718600, Pavir.5KG730100, Pavir.5KG731500, Pavir.5KG734500, Pavir.5KG739800, Pavir.5KG747800, Pavir.5KG763000, Pavir.5KG764500, Pavir.5KG768100, Pavir.5KG771800, Pavir.5KG776500, Pavir.5KG778000, Pavir.5KG778500, Pavir.5KG779400, Pavir.5KG781800, Pavir.5NG013200, Pavir.5NG028500, Pavir.5NG030200, Pavir.5NG030300, Pavir.5NG035200, Pavir.5NG035600, Pavir.5NG039800,
Pavir.5NG046400, Pavir.5NG048700, Pavir.5NG049600, Pavir.5NG056900, Pavir.5NG063000, Pavir.5NG067700, Pavir.5NG069500, Pavir.5NG075500, Pavir.5NG079900, Pavir.5NG082400, Pavir.5NG082500, Pavir.5NG086200, Pavir.5NG088400, Pavir.5NG091500, Pavir.5NG094100, Pavir.5NG095500, Pavir.5NG098800, Pavir.5NG098900, Pavir.5NG113600, Pavir.5NG116200, Pavir.5NG117100, Pavir.5NG119600, Pavir.5NG122900, Pavir.5NG123000, Pavir.5NG129700,
Pavir.5NG145800, Pavir.5NG149000, Pavir.5NG153700, Pavir.5NG154800, Pavir.5NG156300, Pavir.5NG156400, Pavir.5NG156800, Pavir.5NG160300, Pavir.5NG166300, Pavir.5NG166800, Pavir.5NG178900, Pavir.5NG187800, Pavir.5NG206000, Pavir.5NG210600, Pavir.5NG211600, Pavir.5NG217400, Pavir.5NG225600, Pavir.5NG228400, Pavir.5NG230200, Pavir.5NG239400, Pavir.5NG252700, Pavir.5NG259400, Pavir.5NG260000, Pavir.5NG261900, Pavir.5NG276900,
Pavir.5NG284800, Pavir.5NG286100, Pavir.5NG297700, Pavir.5NG303400, Pavir.5NG309500, Pavir.5NG309800, Pavir.5NG312400, Pavir.5NG319600, Pavir.5NG329600, Pavir.5NG344000, Pavir.5NG346800, Pavir.5NG351600, Pavir.5NG351700, Pavir.5NG359300, Pavir.5NG363500, Pavir.5NG364600, Pavir.5NG367000, Pavir.5NG372400, Pavir.5NG383000, Pavir.5NG383700, Pavir.5NG384400, Pavir.5NG385400, Pavir.5NG385500, Pavir.5NG392000, Pavir.5NG396600,
Pavir.5NG405600, Pavir.5NG413300, Pavir.5NG414200, Pavir.5NG424900, Pavir.5NG441200, Pavir.5NG451000, Pavir.5NG451200, Pavir.5NG460900, Pavir.5NG461300, Pavir.5NG469700, Pavir.5NG478900, Pavir.5NG480400, Pavir.5NG488500, Pavir.5NG508800, Pavir.5NG528400, Pavir.5NG532200, Pavir.5NG533600, Pavir.5NG533700, Pavir.5NG537400, Pavir.5NG540900, Pavir.5NG541000, Pavir.5NG549900, Pavir.5NG558600, Pavir.5NG558800, Pavir.5NG564500,
Pavir.5NG588900, Pavir.5NG590900, Pavir.5NG591300, Pavir.5NG591800, Pavir.5NG591900, Pavir.5NG593200, Pavir.5NG593300, Pavir.5NG595400, Pavir.5NG601800, Pavir.5NG603000, Pavir.5NG603400, Pavir.5NG605000, Pavir.5NG608800, Pavir.5NG618200, Pavir.5NG630500, Pavir.5NG644200, Pavir.5NG644900, Pavir.6KG005900, Pavir.6KG015900, Pavir.6KG018800, Pavir.6KG023200, Pavir.6KG023300, Pavir.6KG024700, Pavir.6KG028500, Pavir.6KG032800,
Pavir.6KG035100, Pavir.6KG035400, Pavir.6KG039500, Pavir.6KG039600, Pavir.6KG042600, Pavir.6KG043700, Pavir.6KG047400, Pavir.6KG049200, Pavir.6KG052100, Pavir.6KG052800, Pavir.6KG060100, Pavir.6KG090600, Pavir.6KG095700, Pavir.6KG096300, Pavir.6KG099900, Pavir.6KG103800, Pavir.6KG109900, Pavir.6KG116300, Pavir.6KG131200, Pavir.6KG135500, Pavir.6KG144100, Pavir.6KG153800, Pavir.6KG162100, Pavir.6KG186300, Pavir.6KG186400,
Pavir.6KG186900, Pavir.6KG187400, Pavir.6KG191800, Pavir.6KG207800, Pavir.6KG208800, Pavir.6KG229600, Pavir.6KG238600, Pavir.6KG258700, Pavir.6KG262200, Pavir.6KG273300, Pavir.6KG281800, Pavir.6KG282300, Pavir.6KG286500, Pavir.6KG290700, Pavir.6KG292600, Pavir.6KG296000, Pavir.6KG298000, Pavir.6KG299600, Pavir.6KG300000, Pavir.6KG303000, Pavir.6KG306000, Pavir.6KG306100, Pavir.6KG306700, Pavir.6KG307500, Pavir.6KG310900,
Pavir.6KG312400, Pavir.6KG322200, Pavir.6KG324500, Pavir.6KG335600, Pavir.6KG335800, Pavir.6KG337800, Pavir.6KG341400, Pavir.6KG341900, Pavir.6KG352300, Pavir.6KG353200, Pavir.6KG353500, Pavir.6KG358100, Pavir.6KG358200, Pavir.6KG367100, Pavir.6KG372300, Pavir.6KG379500, Pavir.6KG392000, Pavir.6KG392100, Pavir.6KG392300, Pavir.6KG392400, Pavir.6KG394300, Pavir.6KG409500, Pavir.6KG409900, Pavir.6KG411900, Pavir.6NG003600,
Pavir.6NG011200, Pavir.6NG011300, Pavir.6NG015000, Pavir.6NG016400, Pavir.6NG016700, Pavir.6NG020200, Pavir.6NG026300, Pavir.6NG030500, Pavir.6NG034400, Pavir.6NG040100, Pavir.6NG046400, Pavir.6NG055300, Pavir.6NG055800, Pavir.6NG062200, Pavir.6NG063000, Pavir.6NG070600, Pavir.6NG072600, Pavir.6NG080500, Pavir.6NG085300, Pavir.6NG107000, Pavir.6NG129600, Pavir.6NG137600, Pavir.6NG146300, Pavir.6NG148400, Pavir.6NG154200,
Pavir.6NG161900, Pavir.6NG177100, Pavir.6NG190800, Pavir.6NG202500, Pavir.6NG205000, Pavir.6NG215100, Pavir.6NG219900, Pavir.6NG220900, Pavir.6NG227600, Pavir.6NG230700, Pavir.6NG243800, Pavir.6NG250900, Pavir.6NG256800, Pavir.6NG264800, Pavir.6NG265500, Pavir.6NG265700, Pavir.6NG266600, Pavir.6NG274200, Pavir.6NG296500, Pavir.6NG296600, Pavir.6NG314300, Pavir.6NG323400, Pavir.6NG329500, Pavir.6NG331600, Pavir.6NG331700,
Pavir.6NG339700, Pavir.6NG339900, Pavir.6NG344100, Pavir.6NG346600, Pavir.6NG350600, Pavir.6NG355400, Pavir.6NG355500, Pavir.6NG365000, Pavir.7KG000300, Pavir.7KG005900, Pavir.7KG008100, Pavir.7KG013100, Pavir.7KG024300, Pavir.7KG026500, Pavir.7KG035500, Pavir.7KG042200, Pavir.7KG046300, Pavir.7KG050400, Pavir.7KG059000, Pavir.7KG070100, Pavir.7KG076200, Pavir.7KG076600, Pavir.7KG080700, Pavir.7KG081300, Pavir.7KG087000,
Pavir.7KG087500, Pavir.7KG098900, Pavir.7KG110400, Pavir.7KG120500, Pavir.7KG121600, Pavir.7KG132600, Pavir.7KG137700, Pavir.7KG142500, Pavir.7KG143800, Pavir.7KG148300, Pavir.7KG151600, Pavir.7KG158200, Pavir.7KG163100, Pavir.7KG165500, Pavir.7KG174500, Pavir.7KG178300, Pavir.7KG178600, Pavir.7KG185900, Pavir.7KG190400, Pavir.7KG201300, Pavir.7KG202300, Pavir.7KG204800, Pavir.7KG204900, Pavir.7KG206400, Pavir.7KG206500,
Pavir.7KG210700, Pavir.7KG212100, Pavir.7KG214100, Pavir.7KG214900, Pavir.7KG228600, Pavir.7KG230400, Pavir.7KG236500, Pavir.7KG244100, Pavir.7KG244400, Pavir.7KG252500, Pavir.7KG258000, Pavir.7KG287500, Pavir.7KG313800, Pavir.7KG314200, Pavir.7KG317100, Pavir.7KG319900, Pavir.7KG323400, Pavir.7KG324100, Pavir.7KG329500, Pavir.7KG333500, Pavir.7KG334000, Pavir.7KG336100, Pavir.7KG338600, Pavir.7KG338700, Pavir.7KG347400,
Pavir.7KG350200, Pavir.7KG350400, Pavir.7KG365200, Pavir.7KG365600, Pavir.7KG368800, Pavir.7KG375700, Pavir.7KG376400, Pavir.7KG382300, Pavir.7KG384700, Pavir.7KG385300, Pavir.7KG410500, Pavir.7KG425000, Pavir.7KG425100, Pavir.7NG003500, Pavir.7NG015300, Pavir.7NG024200, Pavir.7NG024500, Pavir.7NG028400, Pavir.7NG030100, Pavir.7NG046900, Pavir.7NG047100, Pavir.7NG053600, Pavir.7NG075200, Pavir.7NG081300, Pavir.7NG085500,
Pavir.7NG096300, Pavir.7NG098300, Pavir.7NG098600, Pavir.7NG108600, Pavir.7NG113400, Pavir.7NG119900, Pavir.7NG143600, Pavir.7NG146800, Pavir.7NG163300, Pavir.7NG166700, Pavir.7NG184900, Pavir.7NG185000, Pavir.7NG186900, Pavir.7NG192800, Pavir.7NG212200, Pavir.7NG213800, Pavir.7NG217200, Pavir.7NG223200, Pavir.7NG223300, Pavir.7NG226200, Pavir.7NG226900, Pavir.7NG229500, Pavir.7NG235900, Pavir.7NG239500, Pavir.7NG243700,
Pavir.7NG245500, Pavir.7NG250900, Pavir.7NG260200, Pavir.7NG260400, Pavir.7NG262000, Pavir.7NG273800, Pavir.7NG277300, Pavir.7NG278000, Pavir.7NG317700, Pavir.7NG321700, Pavir.7NG321800, Pavir.7NG326000, Pavir.7NG333400, Pavir.7NG343500, Pavir.7NG345400, Pavir.7NG345500, Pavir.7NG345700, Pavir.7NG345800, Pavir.7NG359200, Pavir.7NG365100, Pavir.7NG366600, Pavir.7NG367400, Pavir.7NG372800, Pavir.7NG372900, Pavir.7NG373700,
Pavir.7NG380200, Pavir.7NG382100, Pavir.7NG397000, Pavir.7NG400700, Pavir.7NG401300, Pavir.7NG404800, Pavir.7NG408400, Pavir.7NG417600, Pavir.7NG430200, Pavir.7NG433100, Pavir.7NG440500, Pavir.7NG443200, Pavir.7NG448300, Pavir.8KG012600, Pavir.8KG024900, Pavir.8KG026200, Pavir.8KG027700, Pavir.8KG028700, Pavir.8KG030300, Pavir.8KG031300, Pavir.8KG031400, Pavir.8KG051400, Pavir.8KG051500, Pavir.8KG052400, Pavir.8KG057600,
Pavir.8KG057700, Pavir.8KG064100, Pavir.8KG078500, Pavir.8KG078800, Pavir.8KG081100, Pavir.8KG082500, Pavir.8KG084200, Pavir.8KG084400, Pavir.8KG084700, Pavir.8KG087700, Pavir.8KG094900, Pavir.8KG096500, Pavir.8KG099600, Pavir.8KG116500, Pavir.8KG116900, Pavir.8KG120700, Pavir.8KG126800, Pavir.8KG127200, Pavir.8KG134500, Pavir.8KG145100, Pavir.8KG146200, Pavir.8KG151900, Pavir.8KG156000, Pavir.8KG157300, Pavir.8KG163100,
Pavir.8KG177100, Pavir.8KG194700, Pavir.8KG211200, Pavir.8KG225800, Pavir.8KG226700, Pavir.8KG226800, Pavir.8KG236300, Pavir.8KG263000, Pavir.8KG271500, Pavir.8KG274500, Pavir.8KG285900, Pavir.8KG289800, Pavir.8KG292500, Pavir.8KG314100, Pavir.8KG321000, Pavir.8KG324000, Pavir.8KG359200, Pavir.8KG363500, Pavir.8KG367800, Pavir.8KG370300, Pavir.8KG373300, Pavir.8KG375300, Pavir.8KG381700, Pavir.8KG383100, Pavir.8KG384600,
Pavir.8KG391000, Pavir.8KG394600, Pavir.8KG395600, Pavir.8KG395800, Pavir.8KG396300, Pavir.8KG397400, Pavir.8KG399200, Pavir.8KG399700, Pavir.8NG012700, Pavir.8NG014700, Pavir.8NG018800, Pavir.8NG022500, Pavir.8NG025700, Pavir.8NG025800, Pavir.8NG027600, Pavir.8NG032200, Pavir.8NG032800, Pavir.8NG043500, Pavir.8NG044600, Pavir.8NG053200, Pavir.8NG054300, Pavir.8NG054800, Pavir.8NG059800, Pavir.8NG060100, Pavir.8NG066900,
Pavir.8NG067600, Pavir.8NG069900, Pavir.8NG080800, Pavir.8NG089700, Pavir.8NG092600, Pavir.8NG092700, Pavir.8NG141900, Pavir.8NG149700, Pavir.8NG183100, Pavir.8NG184900, Pavir.8NG191200, Pavir.8NG217000, Pavir.8NG219900, Pavir.8NG223900, Pavir.8NG236500, Pavir.8NG250400, Pavir.8NG251100, Pavir.8NG272200, Pavir.8NG273500, Pavir.8NG275100, Pavir.8NG277800, Pavir.8NG281700, Pavir.8NG285600, Pavir.8NG289700, Pavir.8NG307800,
Pavir.8NG321900, Pavir.8NG326700, Pavir.8NG331100, Pavir.8NG331200, Pavir.8NG335600, Pavir.8NG336800, Pavir.8NG343300, Pavir.8NG346100, Pavir.8NG355100, Pavir.9KG000600, Pavir.9KG002400, Pavir.9KG013200, Pavir.9KG016000, Pavir.9KG020600, Pavir.9KG020700, Pavir.9KG025500, Pavir.9KG026700, Pavir.9KG029700, Pavir.9KG032100, Pavir.9KG036000, Pavir.9KG038700, Pavir.9KG047900, Pavir.9KG048000, Pavir.9KG059900, Pavir.9KG061300,
Pavir.9KG061700, Pavir.9KG071400, Pavir.9KG071500, Pavir.9KG078800, Pavir.9KG083400, Pavir.9KG086700, Pavir.9KG093800, Pavir.9KG098300, Pavir.9KG100800, Pavir.9KG108200, Pavir.9KG109200, Pavir.9KG109300, Pavir.9KG112400, Pavir.9KG112500, Pavir.9KG115800, Pavir.9KG115900, Pavir.9KG119300, Pavir.9KG128700, Pavir.9KG130800, Pavir.9KG171300, Pavir.9KG172200, Pavir.9KG172900, Pavir.9KG178300, Pavir.9KG192900, Pavir.9KG193500,
Pavir.9KG197200, Pavir.9KG198900, Pavir.9KG202700, Pavir.9KG215000, Pavir.9KG216000, Pavir.9KG226200, Pavir.9KG227400, Pavir.9KG233800, Pavir.9KG234000, Pavir.9KG235400, Pavir.9KG260400, Pavir.9KG281700, Pavir.9KG296900, Pavir.9KG299000, Pavir.9KG300800, Pavir.9KG302200, Pavir.9KG308600, Pavir.9KG312000, Pavir.9KG312900, Pavir.9KG316100, Pavir.9KG318000, Pavir.9KG318100, Pavir.9KG318500, Pavir.9KG326000, Pavir.9KG336300
